A KEGG organism pathway
Organism: Agrobacterium salinitolerans (Prokaryotes > Bacteria > Alphaproteobacteria > Agrobacterium)
Projected from a reference pathway through KEGG orthologs, so not all of it need apply to this organism.
Only part of this genome's gene assignments is listed here.

Reactions
- N-Acylsphingosine => Glucosylceramide. UDP-glucose + N-Acylsphingosine <=> UDP + Glucosylceramide (R01497, EC 2.4.1.80). Catalysed by ceramide glucosyltransferase: CFBP5507_07640.
- Digalactosylceramide => Galactosylceramide. Digalactosylceramide + H2O <=> Galactosylceramide + D-Galactose (R04019, EC 3.2.1.22). Catalysed by alpha-galactosidase: CFBP5507_15720, CFBP5507_15745.
- Gangliotriaosylceramide-II3 sulfate => Lactosylceramide sulfate. Gangliotriaosylceramide-II3 sulfate + H2O <=> Lactosylceramide sulfate + N-Acetyl-D-galactosamine (R12963, EC 3.2.1.52). Catalysed by hexosaminidase: CFBP5507_11750.
- Globoside => alpha-D-Galactosyl-(1->4)-beta-D-galactosyl-(1->4)-beta-D-glucosyl-(1<->1)-ceramide. alpha-D-Galactosyl-(1->4)-beta-D-galactosyl-(1->4)-beta-D-glucosyl-(1<->1)-ceramide + N-Acetyl-D-galactosamine <=> Globoside + H2O (R04184, EC 3.2.1.52). Catalysed by hexosaminidase: CFBP5507_11750.
- alpha-D-Galactosyl-(1->4)-beta-D-galactosyl-(1->4)-beta-D-glucosyl-(1<->1)-ceramide => Lactosylceramide. alpha-D-Galactosyl-(1->4)-beta-D-galactosyl-(1->4)-beta-D-glucosyl-(1<->1)-ceramide + H2O <=> D-Galactose + Lactosylceramide (R03618, EC 3.2.1.22). Catalysed by alpha-galactosidase: CFBP5507_15720, CFBP5507_15745.
- N-Acetyl-D-galactosaminyl-(N-acetylneuraminyl)-D-galactosyl-D-glucosylceramide => GM3. N-Acetyl-D-galactosaminyl-(N-acetylneuraminyl)-D-galactosyl-D-glucosylceramide + H2O <=> GM3 + N-Acetyl-D-galactosamine (R04586, EC 3.2.1.52). Catalysed by hexosaminidase: CFBP5507_11750.
- GA2 => Lactosylceramide. GA2 + H2O <=> Lactosylceramide + N-Acetyl-D-galactosamine (R03492, EC 3.2.1.52). Catalysed by hexosaminidase: CFBP5507_11750.

The pathway described above: Sphingolipid metabolism - Agrobacterium salinitolerans
KEGG pathway asal00600
Class: Metabolism > Lipid metabolism
